Organism: Sequoiadendron giganteum
Source: MapMan bin assignment (PLAZA 5.0)

Component LSm2 (1):
SEGI_10645

Component LSm3 (1):
SEGI_01220

Component LSm5 (1):
SEGI_22867

Component LSm7 (1):
SEGI_02845

Component LSm8 (2):
SEGI_23864, SEGI_39652

MapMan bin: RNA processing > pre-mRNA splicing > U6-associated LSm accessory ribonucleoprotein complex
Identifier: 16.2.3
Parent bin: RNA processing > pre-mRNA splicing
Child terms with annotated genes: RNA processing > pre-mRNA splicing > U6-associated LSm accessory ribonucleoprotein complex > component LSm2 (1); RNA processing > pre-mRNA splicing > U6-associated LSm accessory ribonucleoprotein complex > component LSm3 (1); RNA processing > pre-mRNA splicing > U6-associated LSm accessory ribonucleoprotein complex > component LSm5 (1); RNA processing > pre-mRNA splicing > U6-associated LSm accessory ribonucleoprotein complex > component LSm7 (1); RNA processing > pre-mRNA splicing > U6-associated LSm accessory ribonucleoprotein complex > component LSm8 (2)
